Non-small cell lung cancer - Aotus nancymaae (Ma's night monkey)
KEGG pathway anan05223
Organism: Aotus nancymaae (Ma's night monkey) (Eukaryotes > Animals > Mammals > Primates)
The steps and any description are KEGG's general ones. This genome's genes are matched to them by orthology.
Class: Human Diseases > Cancer: specific types

## Interactions and regulation (reference wiring, genes placed by orthology)
* Retinoate/9-cis-Retinoic acid has lost its interaction with the complex of RARB + RXRA group (RXRA, RXRB, RXRG, 105724701 [RXRA]).
* The complex of RASSF1 + RASSF5 has lost its interaction with STK4.
* CDKN2A has lost its interaction with the complex of CDK4/CDK6/105713363 [CDK4] + CCND1.
* The complex of CDK4/CDK6/105713363 [CDK4] + CCND1 phosphorylates RB1.
* KRAS activates RASSF1, PIK3CB group (PIK3CB, PIK3CA, PIK3CD, PIK3R3, PIK3R2, PIK3R1) and BRAF/RAF1/ARAF.
* RASSF1 binds RASSF5.
* RASSF1 has lost its interaction with CCND1.
* PIK3CB group activates Phosphatidylinositol-3,4,5-trisphosphate.
* Phosphatidylinositol-3,4,5-trisphosphate activates AKT3/AKT2/AKT1 and PDPK1.
* PDPK1 activates AKT3/AKT2/AKT1 by phosphorylation.
* AKT3/AKT2/AKT1 inhibits BAD, CASP9 and FOXO3 by phosphorylation.
* BRAF/RAF1/ARAF activates MAP2K1/MAP2K2 by phosphorylation.
* MAP2K1/MAP2K2 activates MAPK3/MAPK1 by phosphorylation.
* MAPK3/MAPK1 induces expression of CCND1.
* E2F1/E2F2/E2F3 dissociates from RB1.
* EGF activates EGFR/135271862 [EGFR] and ERBB2.
* ERBB2 activates GRB2 and PIK3CB/PIK3CA/PIK3CD.
* ERBB2 activates PLCG1/PLCG2 by phosphorylation.
* GRB2 activates SOS1/SOS2.
* SOS1/SOS2 activates HRAS group (HRAS, KRAS, NRAS, 105730743 [NRAS]).
* HRAS group activates BRAF/RAF1/ARAF.
* PLCG1/PLCG2 activates Calcium cation and Diacylglycerol.
* Diacylglycerol activates PRKCA/PRKCB/PRKCG.
* PRKCA/PRKCB/PRKCG activates BRAF/RAF1/ARAF.
* Calcium cation activates PRKCA/PRKCB/PRKCG.
* PIK3CB/PIK3CA/PIK3CD activates Phosphatidylinositol-3,4,5-trisphosphate.
* EGFR/135271862 [EGFR] activates GRB2 and PIK3CB/PIK3CA/PIK3CD.
* EGFR/135271862 [EGFR] activates PLCG1/PLCG2 by phosphorylation.
* TGFA activates EGFR/135271862 [EGFR] and ERBB2.
* HGF activates MET.
* MET activates GRB2 and PIK3CB/PIK3CA/PIK3CD.
* TP53 has lost its interaction with CDKN1A, GADD45B/GADD45A/GADD45G, BAX, BAK1, DDB2 and POLK.
* ALK activates PIK3CB/PIK3CA/PIK3CD and JAK3.
* ALK indirectly activates HRAS group.
* JAK3 activates STAT3/105711173 [STAT5A]/105711172 [STAT5B] by phosphorylation.
* KIF5B/KIF5C/KIF5A is linked to HRAS group (relation type not given).

## Genes
* PIK3CB (105716473): phosphatidylinositol 4,5-bisphosphate 3-kinase catalytic subunit beta isoform isoform X1 [K00922; EC 2.7.1.153]
* PIK3CA (105730820): phosphatidylinositol 4,5-bisphosphate 3-kinase catalytic subunit alpha isoform isoform X1 [K00922; EC 2.7.1.153]
* PIK3CD (105731758): phosphatidylinositol 4,5-bisphosphate 3-kinase catalytic subunit delta isoform isoform X1 [K00922; EC 2.7.1.153]
* PLCG1 (105719128): 1-phosphatidylinositol 4,5-bisphosphate phosphodiesterase gamma-1 [K01116; EC 3.1.4.11]
* FHIT (105724325): bis(5'-adenosyl)-triphosphatase [K01522; EC 3.6.1.29]
* 105713363: cyclin-dependent kinase 4 [K02089; EC 2.7.11.22]
* CDK4 (105729110): cyclin-dependent kinase 4 [K02089; EC 2.7.11.22]
* CDK6 (105716216): cyclin-dependent kinase 6 [K02091; EC 2.7.11.22]
* BAD (105724476): Bcl-2-antagonist of cell death [K02158]
* BAX (105724093): (RefSeq) apoptosis regulator BAX isoform X1 [K02159]
* PIK3R3 (105705018): phosphatidylinositol 3-kinase regulatory subunit gamma isoform X1 [K02649]
* PIK3R2 (105711016): phosphatidylinositol 3-kinase regulatory subunit beta isoform X1 [K02649]
* PIK3R1 (105723946): phosphatidylinositol 3-kinase regulatory subunit alpha isoform X1 [K02649]
* PRKCA (105718208): protein kinase C alpha type isoform X3 [K02677; EC 2.7.11.13]
* HRAS (105719851): (RefSeq) GTPase HRas [K02833]
* SOS1 (105716110): son of sevenless [K03099]
* SOS2 (105719931): son of sevenless [K03099]
* POLK (105723898): DNA polymerase kappa [K03511; EC 2.7.7.7]
* EGF (105706249): epidermal growth factor [K04357]
* EGFR (105721853): epidermal growth factor receptor [K04361; EC 2.7.10.1]
* 135271862: epidermal growth factor receptor [K04361; EC 2.7.10.1]
* GRB2 (105718128): (RefSeq) growth factor receptor-bound protein 2 [K04364]
* BRAF (105713739): B-Raf proto-oncogene serine/threonine-protein kinase [K04365; EC 2.7.11.1]
* RAF1 (105730825): RAF proto-oncogene serine/threonine-protein kinase [K04366; EC 2.7.11.1]
* MAP2K1 (105718717): mitogen-activated protein kinase kinase 1 [K04368; EC 2.7.12.2]
* MAP2K2 (105706136): mitogen-activated protein kinase kinase 2 [K04369; EC 2.7.12.2]
* MAPK3 (105725499): mitogen-activated protein kinase 1/3 [K04371; EC 2.7.11.24]
* MAPK1 (105726903): mitogen-activated protein kinase 1/3 [K04371; EC 2.7.11.24]
* CASP9 (105708378): caspase 9 [K04399; EC 3.4.22.62]
* GADD45B (105706180): growth arrest and DNA-damage-inducible protein [K04402]
* GADD45A (105710375): growth arrest and DNA-damage-inducible protein [K04402]
* GADD45G (105724485): growth arrest and DNA-damage-inducible protein [K04402]
* STK4 (105727442): serine/threonine kinase 4 [K04411]
* TP53 (105720742): tumor protein p53 [K04451]
* AKT3 (105711102): RAC serine/threonine-protein kinase [K04456; EC 2.7.11.1]
* AKT2 (105723415): RAC serine/threonine-protein kinase [K04456; EC 2.7.11.1]
* AKT1 (105730139): RAC serine/threonine-protein kinase [K04456; EC 2.7.11.1]
* CCND1 (105717648): G1/S-specific cyclin-D1 [K04503]
* STAT3 (105711264): signal transducer and activator of transcription 3 [K04692]
* ERBB2 (105717028): receptor tyrosine-protein kinase erbB-2 [K05083; EC 2.7.10.1]
* MET (105720430): proto-oncogene tyrosine-protein kinase Met [K05099; EC 2.7.10.1]
* ALK (105733083): anaplastic lymphoma kinase [K05119; EC 2.7.10.1]
* HGF (105726653): hepatocyte growth factor [K05460]
* PLCG2 (105726497): 1-phosphatidylinositol 4,5-bisphosphate phosphodiesterase gamma-2 [K05859; EC 3.1.4.11]
* PDPK1 (105709815): (RefSeq) 3-phosphoinositide-dependent protein kinase 1 isoform X1 [K06276; EC 2.7.11.1]
* RB1 (105725921): retinoblastoma-associated protein [K06618]
* E2F3 (105733899): transcription factor E2F3 [K06620]
* CDKN2A (105715592): cyclin-dependent kinase inhibitor 2A [K06621]
* CDKN1A (105723503): cyclin-dependent kinase inhibitor 1A [K06625]
* KRAS (105720562): (RefSeq) GTPase KRas isoform X1 [K07827]
* NRAS (105727008): (RefSeq) GTPase NRas isoform X1 [K07828]
* 105730743: GTPase HRas-like [K07828]
* RASSF5 (105722099): Ras association domain-containing protein 5 [K08015]
* RXRA (105712257): retinoid X receptor alpha [K08524]
* 105724701: retinoid X receptor alpha [K08524]
* RXRB (105723574): retinoid X receptor beta [K08525]
* RXRG (105728498): retinoid X receptor gamma [K08526]
* RARB (105705610): retinoic acid receptor beta [K08528]
* TGFA (105733332): transforming growth factor, alpha [K08774]
* ARAF (105734540): A-Raf proto-oncogene serine/threonine-protein kinase [K08845; EC 2.7.11.1]
* E2F2 (105708552): transcription factor E2F2 [K09389]
* FOXO3 (105707455): forkhead box protein O3 [K09408]
* RASSF1 (105727729): Ras association domain-containing protein 1 [K09850]
* DDB2 (105717347): DNA damage-binding protein 2 [K10140]
* KIF5B (105712558): (RefSeq) kinesin-1 heavy chain [K10396; EC 5.6.1.3]
* KIF5C (105720483): (RefSeq) kinesin heavy chain [K10396; EC 5.6.1.3]
* KIF5A (105729100): (RefSeq) kinesin heavy chain isoform X1 [K10396; EC 5.6.1.3]
* JAK3 (105711001): Janus kinase 3 [K11218; EC 2.7.10.2]
* 105711173: signal transducer and activator of transcription 5A [K11223]
* 105711172: signal transducer and activator of transcription 5B [K11224]
* BAK1 (105723556): (RefSeq) bcl-2 homologous antagonist\/killer [K14021]
* E2F1 (105719040): transcription factor E2F1 [K17454]
* PRKCB (105725611): protein kinase C beta type isoform X1 [K19662; EC 2.7.11.13]
* PRKCG (105732524): protein kinase C gamma type isoform X1 [K19663; EC 2.7.11.13]
